Organism: Lentilactobacillus kosonis. Proteins placed by automatic annotation (unreviewed entries).

Sub-pathway: carbamoyl phosphate from bicarbonate
Step 1 of 1: carbamoyl-phosphate synthase (glutamine-hydrolyzing) (EC 6.3.5.5). Genes: carA (NBRC111893_488, A0A401FJ07), carA (NBRC111893_1132, A0A401FL02)
  hydrogencarbonate + L-glutamine + 2 ATP + H2O = carbamoyl phosphate + L-glutamate + 2 ADP + phosphate + 2 H(+) [RHEA:18633]
  L-glutamine + H2O = L-glutamate + NH4(+) [RHEA:15889]

Sub-pathway: L-arginine from L-ornithine and carbamoyl phosphate
Step 2 of 3: argininosuccinate synthase (EC 6.3.4.5). Genes: argG (NBRC111893_2282, A0A401FP99)
  L-citrulline + L-aspartate + ATP = 2-(N(omega)-L-arginino)succinate + AMP + diphosphate + H(+) [RHEA:10932]
Step 3 of 3: argininosuccinate lyase (EC 4.3.2.1). Genes: argH (NBRC111893_2283, A0A401FP75)
  2-(N(omega)-L-arginino)succinate = fumarate + L-arginine [RHEA:24020]

Not placed at a step:
Other members. Genes: argR (NBRC111893_306, A0A401FIE5), argR (NBRC111893_1062, A0A401FKT3)

Pathway: L-arginine biosynthesis (amino-acid biosynthesis) in Lentilactobacillus kosonis.
